Clusters of the STRING functional association network
Organism: Meleagris gallopavo

Mostly uncharacterized, incl. Ciliary basal body: CCDC103, ENSMGAP00000001986, DNAH5, CCDC65, DNAH7, NME8, DRC1
Mostly uncharacterized, incl. BORC complex: HPS6, SNAPIN, BNIP1, ENSMGAP00000003615, KIFAP3, TUBG1, BORCS8, SYN2, VAMP7, BLOC1S6, BLOC1S2, TUBGCP6, ENSMGAP00000009128, HPS1, ENSMGAP00000014174, BORCS5, DTNBP1
Mostly uncharacterized, incl. BORC complex: HPS6, SNAPIN, BNIP1, TUBG1, SYN2, VAMP7, BLOC1S6, BLOC1S2, TUBGCP6, ENSMGAP00000009128, HPS1, DTNBP1
Mostly uncharacterized, incl. BORC complex: HPS6, SNAPIN, TUBG1, BLOC1S2, TUBGCP6, HPS1, DTNBP1
Uncharacterized: BNIP1, SYN2, VAMP7, BLOC1S6, ENSMGAP00000009128
Uncharacterized: ENSMGAP00000003615, KIFAP3, BORCS8, ENSMGAP00000014174, BORCS5
Mostly uncharacterized, incl. Flavoprotein: CETP, APOA5, APOA4, APOA1, PCYOX1, VLDLR, LIPC, DBI, ENSMGAP00000014861, CLU, LOC100550884, LPL
Carboxypeptidase activity: H9H073_MELGA, AEBP1, H9H141_MELGA, H9H161_MELGA, H9H1K5_MELGA
Mixed, incl. G-protein beta:gamma signalling: VAC14, PIK3R6, PIK3R5, PIK3CA, ENSMGAP00000011022, PIK3R4, ATG14, SOCS6, ENSMGAP00000018958
Uncharacterized: FBXW5, KLHL24, PMS2, DCAF7, ARIH1, KLHDC10, KLHDC3, ZER1, COMMD1, DDB1, MSH6, MSH2, FEM1A, PMS1, ENSMGAP00000006892, CUL4B, KLHL8, ENSMGAP00000007863, XPC, TNFAIP1, FANCI, MRPL46, DTL, CRBN, KLHL7, DDB2, PHF21A, ZYG11A, XRCC5, DCAF5, MLH1, XRCC6, DCAF13, MLH3, RCOR1, KLHDC2, CDKN1B, KLHL15, LIG4, KLHL25, DCLRE1C, TRPC4AP, ERCC8
Uncharacterized: FBXW5, PMS2, DCAF7, DDB1, MSH6, MSH2, PMS1, CUL4B, XPC, FANCI, MRPL46, DTL, CRBN, DDB2, PHF21A, XRCC5, DCAF5, MLH1, XRCC6, DCAF13, MLH3, RCOR1, CDKN1B, LIG4, DCLRE1C, TRPC4AP, ERCC8
Uncharacterized: PMS2, MSH6, MSH2, PMS1, XPC, FANCI, PHF21A, MLH1, XRCC6, MLH3, RCOR1, LIG4, DCLRE1C, ERCC8
Nuclear Envelope Breakdown: NUP98, H9H0Z6_MELGA, AAAS, DIP2B, H9H2D6_MELGA
Uncharacterized: FBXW5, DCAF7, DDB1, CUL4B, MRPL46, DTL, CRBN, DDB2, DCAF5, DCAF13, CDKN1B, TRPC4AP
Uncharacterized: KLHL24, ARIH1, KLHDC10, KLHDC3, ZER1, COMMD1, FEM1A, ENSMGAP00000006892, KLHL8, ENSMGAP00000007863, TNFAIP1, KLHL7, ZYG11A, KLHDC2, KLHL15, KLHL25
Uncharacterized: KLHL24, ARIH1, ENSMGAP00000006892, KLHL8, ENSMGAP00000007863, TNFAIP1, KLHL7, KLHL15, KLHL25
Uncharacterized: KLHDC10, KLHDC3, ZER1, COMMD1, FEM1A, ZYG11A, KLHDC2
Uncharacterized: AP3B2, AP3D1, AP3M2, AP5Z1, AP2B1, CLTB, AFTPH, ENSMGAP00000004559, NECAP2, EPN2, AP4B1, EPS15L1, AP1M1, CLTA, CLTC, AP1B1, VPS18, SGIP1, BAIAP2L2, AP5M1, KCNQ5, AP2A2, AP3M1, AP2M1, ENSMGAP00000019375, VPS41, AP1S2, CLTCL1, AP1G1
Uncharacterized: AP3M2, AP2B1, CLTB, AFTPH, ENSMGAP00000004559, NECAP2, EPN2, AP4B1, EPS15L1, AP1M1, CLTA, CLTC, SGIP1, BAIAP2L2, KCNQ5, AP3M1, AP2M1, VPS41, AP1S2, CLTCL1, AP1G1
Uncharacterized: AP3B2, AP3D1, AP5Z1, AP1B1, VPS18, AP5M1, AP2A2, ENSMGAP00000019375
Uncharacterized: TAF12, TADA1, TAF3, TAF4, ENSMGAP00000005975, KAT14, TADA2A, TADA3, ENSMGAP00000009261, TAF4B, TAF5, SUPT7L, TCEA1, TAF5L, TBP, SGF29, GTF2E1, TAF8, TAF7, GTF2A1, TAF2, SUPT20H
Uncharacterized: TAF12, TAF3, TAF4, ENSMGAP00000005975, ENSMGAP00000009261, TAF4B, TAF5, TCEA1, TBP, GTF2E1, TAF8, TAF7, GTF2A1, TAF2
Uncharacterized: TADA1, KAT14, TADA2A, TADA3, SUPT7L, TAF5L, SGF29, SUPT20H
tRNA Aminoacylation, and Toxin transport: TARS2, FARSA, H9H0N0_MELGA, H9H0N5_MELGA, CCT3, SARS2, H9H1D2_MELGA, FAHD2A, LIN28A, SARS1, CCT2
Uncharacterized: CACNA1S, GRIN3A, CACNA1B, CACNA1E, VWC2L, CACNA1H, CACNA1D, VWC2, ABHD6, CACNG4, CACNG1, CACNB2, CACNA1G, GRIN2C, GRIN2B, CACNA1I, CACNG2, ENSMGAP00000013505, CACNA1C, HSPA2, GRIA3
Uncharacterized: CACNA1S, CACNA1B, CACNA1E, CACNA1H, CACNA1D, CACNG1, CACNB2, CACNA1G, CACNA1I, CACNG2, ENSMGAP00000013505, CACNA1C, HSPA2
Selenoamino acid metabolism, and seryl-tRNA aminoacylation: H9H0N0_MELGA, H9H0N5_MELGA, SARS2, FAHD2A, SARS1
Uncharacterized: GRIN3A, VWC2L, VWC2, ABHD6, CACNG4, GRIN2C, GRIN2B, GRIA3
Uncharacterized: CDC45, GINS4, LRWD1, GINS3, LOC100540190, ORC6, ORC5, GINS1, MCM2, ENSMGAP00000007880, ORC2, MCM4, LCT, ORC4, ORC3, MCM3, MCM5
Uncharacterized: CDC45, GINS4, GINS3, GINS1, MCM2, ENSMGAP00000007880, MCM4, LCT, MCM3, MCM5
Uncharacterized: CDC45, GINS4, GINS3, GINS1, MCM2
Uncharacterized: ENSMGAP00000007880, MCM4, LCT, MCM3, MCM5
Uncharacterized: LRWD1, ORC6, ORC5, ORC4, ORC3
Uncharacterized: PPP2R2A, PPP2R5D, PPP3R1, PPP3CB, PPP4R1, PPP2R2B, PPP4R2, PPP2R5A, PPP3CA, PPP2R2D, ENSMGAP00000013486, PPP4R3A, PPP2R5C, PPP2R5E, PPP2CB, PTPA
Uncharacterized: EXOC3L1, EXOC4, EXOC7, EXOC2, ENSMGAP00000005463, EXOC3, EXOC1, ENSMGAP00000012311, EXOC8, ENSMGAP00000013264, EXOC6, EXOC3L4, TNFAIP2, EXOC5
Uncharacterized: TPR, DYNLRB1, ENSMGAP00000002295, NUP153, WDR34, DYNC1LI2, DYNLRB2, DYNC2LI1, MAD2L1, DYNC1LI1, DYNC1H1, DYNLT3, PCID2, WDR60
Uncharacterized: DYNLRB1, WDR34, DYNC1LI2, DYNLRB2, DYNC2LI1, DYNC1LI1, DYNC1H1, DYNLT3, WDR60
Uncharacterized: TPR, ENSMGAP00000002295, NUP153, MAD2L1, PCID2
Uncharacterized: COPS8, COPS3, GPS1, AMOT, ENSMGAP00000006808, COPS2, COPS4, COPS7B, GRB2, COPS5, MYH9, COPS7A
Uncharacterized: C8G, VDAC3, C5, BCL2, C7, PPIF, VDAC2, SLC25A4, VDAC1, C6, C8A, C8B
